# Carotenoid biosynthesis - Mycolicibacterium moriokaense
KEGG pathway mmor00906
Organism: Mycolicibacterium moriokaense (Prokaryotes > Bacteria > Actinomycetota > Mycolicibacterium)
The steps and any description are KEGG's general ones. This genome's genes are matched to them by orthology.
Class: Metabolism > Metabolism of terpenoids and polyketides

Reactions:
15-cis-Phytoene => all-trans-Phytofluene. 15-cis-Phytoene + Acceptor <=> all-trans-Phytofluene + Reduced acceptor (R09692, EC 1.3.99.28, 1.3.99.29, 1.3.99.31). Catalysed by phytoene desaturase: MMOR_05990.
all-trans-Phytofluene => all-trans-zeta-Carotene. all-trans-Phytofluene + Acceptor <=> all-trans-zeta-Carotene + Reduced acceptor (R04787, EC 1.3.99.28, 1.3.99.29, 1.3.99.31). Catalysed by phytoene desaturase: MMOR_05990.
all-trans-zeta-Carotene => all-trans-Neurosporene. all-trans-zeta-Carotene + Reduced acceptor + Oxygen <=> all-trans-Neurosporene + 2 H2O + Acceptor (R04798, EC 1.3.99.26, 1.3.99.28, 1.3.99.31). Catalysed by phytoene desaturase: MMOR_05990.
all-trans-Neurosporene => Lycopene. all-trans-Neurosporene + Reduced acceptor + Oxygen <=> Lycopene + Acceptor + 2 H2O (R04800, EC 1.3.99.26, 1.3.99.31). Catalysed by phytoene desaturase: MMOR_05990.
